Glycerophospholipid metabolism in Hoeflea phototrophica DFL-43

Class: Membrane lipid metabolism. Proteins placed by automatic annotation (unreviewed entries).

Member: glycerol-3-phosphate dehydrogenase [NAD(P)(+)] (EC 1.1.1.94); glycerol-3-phosphate dehydrogenase (NAD(+)) (EC 1.1.1.8). Genes: gpsA (HPDFL43_19782, A9CW57), gpsA (HPDFL43_13987, A9D217)
  sn-glycerol 3-phosphate + NAD(+) = dihydroxyacetone phosphate + NADH + H(+) [RHEA:11092]
  sn-glycerol 3-phosphate + NADP(+) = dihydroxyacetone phosphate + NADPH + H(+) [RHEA:11096]
